Pathway: Mismatch repair - Azospirillum thermophilum
KEGG pathway azz03430
Organism: Azospirillum thermophilum (Prokaryotes > Bacteria > Alphaproteobacteria > Azospirillum)
Projected from a reference pathway through KEGG orthologs, so not all of it need apply to this organism.
Class: Genetic Information Processing > Replication and repair

DNA mismatch repair (MMR) is a highly conserved biological pathway that plays a key role in maintaining genomic stability. MMR corrects DNA mismatches generated during DNA replication, thereby preventing mutations from becoming permanent in dividing cells. MMR also suppresses homologous recombination and was recently shown to play a role in DNA damage signaling. Defects in MMR are associated with genome-wide instability, predisposition to certain types of cancer including HNPCC, resistance to certain chemotherapeutic agents, and abnormalities in meiosis and sterility in mammalian systems. The Escherichia coli MMR pathway has been extensively studied and is well characterized. In E. coli, the mismatch-activated MutS-MutL-ATP complex licenses MutH to incise the nearest unmethylated GATC sequence. UvrD and an exonuclease generate a gap. This gap is filled by pol III and DNA ligase. The GATC sites are then methylated by Dam. Several human MMR proteins have been identified based on their homology to E. coli MMR proteins. These include human homologs of MutS and MutL. Although E. coli MutS and MutL proteins are homodimers, human MutS and MutL homologs are heterodimers. The role of hemimethylated dGATC sites as a signal for strand discrimination is not conserved from E. coli to human. Human MMR is presumed to be nick-directed in vivo, and is thought to discriminate daughter and template strands using a strand-specific nick.

Genes:
DEW08_10835: DNA mismatch repair endonuclease MutL [K03572]
DEW08_10795: exodeoxyribonuclease VII large subunit [K03601; EC 3.1.11.6]
DEW08_03950: exodeoxyribonuclease VII small subunit [K03602; EC 3.1.11.6]
recJ (DEW08_14195): single-stranded-DNA-specific exonuclease RecJ [K07462; EC 3.1.-.-]
DEW08_02210: single-stranded DNA-binding protein [K03111]
DEW08_05965: DNA polymerase III subunit alpha [K02337; EC 2.7.7.7]
DEW08_01675: hypothetical protein [K02338; EC 2.7.7.7]
DEW08_07950: DNA polymerase III subunit beta [K02338; EC 2.7.7.7]
DEW08_15585: DNA polymerase III subunit gamma/tau [K02343; EC 2.7.7.7]
DEW08_07145: DNA polymerase III subunit delta [K02340; EC 2.7.7.7]
DEW08_12850: DNA polymerase III subunit delta' [K02341; EC 2.7.7.7]
DEW08_07085: DNA polymerase III subunit epsilon [K02342; EC 2.7.7.7]
DEW08_07795: DNA polymerase III [K02342; EC 2.7.7.7]
DEW08_09170: exonuclease [K02342; EC 2.7.7.7]
DEW08_17405: exonuclease [K02342; EC 2.7.7.7]
DEW08_23605: DNA polymerase III subunit chi [K02339; EC 2.7.7.7]
DEW08_30315: DNA methyltransferase [K06223; EC 2.1.1.72]
